Pathway: Chlorocyclohexane and chlorobenzene degradation - Variovorax sp. PMC12
KEGG pathway vam00361
Organism: Variovorax sp. PMC12 (Prokaryotes > Bacteria > Betaproteobacteria > Variovorax)
Genes are placed on KEGG's reference pathway by orthology. The organism may not use every step.
Class: Metabolism > Xenobiotics biodegradation and metabolism

Reactions
* Chloranil => Tetrachlorohydroquinone. Tetrachlorohydroquinone + NAD+ <=> Chloranil + NADH + H+ (R11585, EC 1.1.1.404). Catalysed by tetrachlorobenzoquinone reductase: C4F17_30660.
* 2-Chloromaleylacetate => 2-Maleylacetate. 2-Chloromaleylacetate + NADH <=> 2-Maleylacetate + NAD+ + Cl- (R05355, EC 1.3.1.32). Catalysed by maleylacetate reductase: C4F17_23590.
* 1,3,4,6-Tetrachloro-1,4-cyclohexadiene => 2,4,5-Trichloro-2,5-cyclohexadiene-1-ol. 1,3,4,6-Tetrachloro-1,4-cyclohexadiene + H2O <=> 2,4,5-Trichloro-2,5-cyclohexadiene-1-ol + Hydrochloric acid (R05369, EC 3.8.1.5). Catalysed by haloalkane dehalogenase: C4F17_05630.
* 2,4,5-Trichloro-2,5-cyclohexadiene-1-ol => 2,5-Dichloro-2,5-cyclohexadiene-1,4-diol. 2,4,5-Trichloro-2,5-cyclohexadiene-1-ol + H2O <=> 2,5-Dichloro-2,5-cyclohexadiene-1,4-diol + Hydrochloric acid (R05370, EC 3.8.1.5). Catalysed by haloalkane dehalogenase: C4F17_05630.
* Benzene-1,2,4-triol => 2-Maleylacetate. Benzene-1,2,4-triol + Oxygen <=> 2-Maleylacetate (R03891, EC 1.13.11.37). Catalysed by hydroxyquinol 1,2-dioxygenase: C4F17_23620.
* 2,5-Dichloro-carboxymethylenebut-2-en-4-olide => 2,5-Dichloro-4-oxohex-2-enedioate. 2,5-Dichloro-carboxymethylenebut-2-en-4-olide + H2O <=> 2,5-Dichloro-4-oxohex-2-enedioate (R06835, EC 3.1.1.45). Catalysed by carboxymethylenebutenolidase: C4F17_10700.
* 2,5-Dichloro-4-oxohex-2-enedioate => 2-Chloro-3-oxoadipate. 2,5-Dichloro-4-oxohex-2-enedioate + 2 NADH + 2 H+ <=> 2-Chloro-3-oxoadipate + Hydrochloric acid + 2 NAD+ (R06848, EC 1.3.1.32). Catalysed by maleylacetate reductase: C4F17_23590.
* Chloroacetic acid => Glycolate. Chloroacetic acid + H2O <=> Glycolate + Hydrochloric acid (R05287, EC 3.8.1.2, 3.8.1.3). Catalysed by 2-haloacid dehalogenase: C4F17_09970, C4F17_28560; haloacetate dehalogenase: C4F17_00350.
* cis-2-Chloro-4-carboxymethylenebut-2-en-1,4-olide => 2-Chloromaleylacetate. cis-2-Chloro-4-carboxymethylenebut-2-en-1,4-olide + H2O <=> 2-Chloromaleylacetate (R05511, EC 3.1.1.45). Catalysed by carboxymethylenebutenolidase: C4F17_10700.
* trans-4-Carboxymethylenebut-2-en-4-olide => 2-Maleylacetate. trans-4-Carboxymethylenebut-2-en-4-olide + H2O <=> 2-Maleylacetate (R06838, EC 3.1.1.45). Catalysed by carboxymethylenebutenolidase: C4F17_10700.
* 4-Chlorocatechol => 3-Chloro-cis,cis-muconate. 4-Chlorocatechol + Oxygen <=> 3-Chloro-cis,cis-muconate (R04258, EC 1.13.11.1). Catalysed by catechol 1,2-dioxygenase: C4F17_18370.
* cis-4-Carboxymethylenebut-2-en-4-olide => 2-Maleylacetate. cis-4-Carboxymethylenebut-2-en-4-olide + H2O <=> 2-Maleylacetate (R03893, EC 3.1.1.45). Catalysed by carboxymethylenebutenolidase: C4F17_10700.
* Protoanemonin => cis-Acetylacrylate. Protoanemonin + H2O <=> cis-Acetylacrylate (R05510, EC 3.1.1.45). Catalysed by carboxymethylenebutenolidase: C4F17_10700.
* beta-1,2,3,4,5,6-Hexachlorocyclohexane => beta-2,3,4,5,6-Pentachlorocyclohexanol. beta-1,2,3,4,5,6-Hexachlorocyclohexane + H2O <=> beta-2,3,4,5,6-Pentachlorocyclohexanol + Hydrochloric acid (R07669, EC 3.8.1.5). Catalysed by haloalkane dehalogenase: C4F17_05630.
* beta-2,3,4,5,6-Pentachlorocyclohexanol => beta-2,3,5,6-Tetrachloro-1,4-cyclohexanediol. beta-2,3,4,5,6-Pentachlorocyclohexanol + H2O <=> beta-2,3,5,6-Tetrachloro-1,4-cyclohexanediol + Hydrochloric acid (R07670, EC 3.8.1.5). Catalysed by haloalkane dehalogenase: C4F17_05630.
* Tetrachlorocatechol => Tetrachloro-cis,cis-muconate. Tetrachlorocatechol + Oxygen <=> Tetrachloro-cis,cis-muconate (R09134, EC 1.13.11.1). Catalysed by catechol 1,2-dioxygenase: C4F17_18370.
* 2,3,5-Trichlorodienelactone => 2,3,5-Trichloromaleylacetate. 2,3,5-Trichlorodienelactone + H2O <=> 2,3,5-Trichloromaleylacetate (R09136, EC 3.1.1.45). Catalysed by carboxymethylenebutenolidase: C4F17_10700.
* 2,3,5-Trichloromaleylacetate => 2,4-Dichloro-3-oxoadipate. 2,3,5-Trichloromaleylacetate + 2 NADH + 2 H+ <=> 2,4-Dichloro-3-oxoadipate + 2 NAD+ + Hydrochloric acid (R09137, EC 1.3.1.32). Catalysed by maleylacetate reductase: C4F17_23590.
* 2,3,5-Trichloromaleylacetate => 2,4-Dichloro-3-oxoadipate. 2,3,5-Trichloromaleylacetate + 2 NADPH + 2 H+ <=> 2,4-Dichloro-3-oxoadipate + 2 NADP+ + Hydrochloric acid (R09138, EC 1.3.1.32). Catalysed by maleylacetate reductase: C4F17_23590.
